# RNA biosynthesis > transcriptional regulation > NF-Y transcription factor complex > component NF-YC

Organism: Lolium perenne
Source: MapMan bin assignment (PLAZA 5.0)

Genes assigned to this bin (10):
V3.Lp_chr2_0G22644, V3.Lp_chr2_0G24736, V3.Lp_chr4_0G23190, V3.Lp_chr5_0G15194, V3.Lp_chr6_0G4990, V3.Lp_chr7_0.1G3440, V3.Lp_chr7_0.1G7272, V3.Lp_scaffold_609G4, V3.Lp_scaffold_695G2, V3.Lp_scaffold_695G8

Identifier: 15.5.49.3
Parent bin: RNA biosynthesis > transcriptional regulation > NF-Y transcription factor complex
